One subsystem of EMBL GEMs Nitrospira japonica, a genome-scale metabolic model of Nitrospira japonica: 12 reactions and 12 genes.
The model file names no subsystems; reactions are grouped by the subsystem or pathway that their identifiers have in BiGG, VMH, KEGG or MetaCyc, so a group may be only a fragment of its pathway.

1. Glucose 6-phosphate dehydrogenase, EC 1.1.1.49
   D-Glucose 6-phosphate + Nicotinamide adenine dinucleotide phosphate <=> 6-phospho-D-glucono-1,5-lactone + H+ + Nicotinamide adenine dinucleotide phosphate - reduced  (cytosol)
   Genes: WP_080887262.1 or WP_080888084.1 or WP_080888579.1

2. 6-phosphogluconolactonase, EC 3.1.1.31
   6-phospho-D-glucono-1,5-lactone + H2O => 6-Phospho-D-gluconate + H+  (cytosol)
   Genes: WP_080886080.1

3. Phosphogluconate dehydrogenase, EC 1.1.1.44
   6-Phospho-D-gluconate + Nicotinamide adenine dinucleotide phosphate => CO2 + Nicotinamide adenine dinucleotide phosphate - reduced + D-Ribulose 5-phosphate  (cytosol)
   Genes: WP_080887074.1 or WP_080888083.1

4. Ribulose 5-phosphate 3-epimerase, EC 5.1.3.1
   D-Ribulose 5-phosphate <=> D-Xylulose 5-phosphate  (cytosol)
   Genes: WP_080886127.1

5. Transketolase, EC 2.2.1.1
   Alpha-D-Ribose 5-phosphate + D-Xylulose 5-phosphate <=> Glyceraldehyde 3-phosphate + Sedoheptulose 7-phosphate  (cytosol)
   Genes: WP_080888197.1

6. Transaldolase, EC 2.2.1.2
   Glyceraldehyde 3-phosphate + Sedoheptulose 7-phosphate <=> D-Erythrose 4-phosphate + D-Fructose 6-phosphate  (cytosol)
   Genes: WP_080886199.1

7. Transketolase, EC 2.2.1.1
   D-Erythrose 4-phosphate + D-Xylulose 5-phosphate <=> D-Fructose 6-phosphate + Glyceraldehyde 3-phosphate  (cytosol)
   Genes: WP_080888197.1

8. Phosphofructokinase (s7p), EC 2.7.1.11
   ATP + Sedoheptulose 7-phosphate => ADP + H+ + Sedoheptulose 1,7-bisphosphate  (cytosol)
   Genes: WP_080885667.1

9. Sedoheptulose-bisphosphatase, EC 3.1.3.37
   H2O + Sedoheptulose 1,7-bisphosphate => Phosphate + Sedoheptulose 7-phosphate  (cytosol)
   Genes: WP_080888408.1

10. Ribose-5-phosphate isomerase, EC 5.3.1.6
   Alpha-D-Ribose 5-phosphate <=> D-Ribulose 5-phosphate  (cytosol)
   Genes: WP_080886078.1

11. Glucose 6 phosphate isomerase, EC 5.3.1.9
   D-Glucose 6-phosphate <=> Beta D glucose 6 phosphate  (cytosol)

12. Beta-D-Glucose-6-phosphate NADP+ 1-oxoreductase, EC 1.1.1.49
   Nicotinamide adenine dinucleotide phosphate + Beta D glucose 6 phosphate => 6-phospho-D-glucono-1,5-lactone + H+ + Nicotinamide adenine dinucleotide phosphate - reduced  (cytosol)
   Genes: WP_080888084.1

Genes: WP_080888084.1, WP_080887262.1, WP_080888579.1, WP_080887074.1, WP_080888083.1, WP_080885667.1, WP_080886080.1, WP_080886127.1, WP_080886078.1, WP_080888408.1, WP_080886199.1, WP_080888197.1

Subsystem: Pentose phosphate pathway